Pathway: Exopolysaccharide biosynthesis - Rhodoferax sp. WC2427
KEGG pathway rhof00543
Organism: Rhodoferax sp. WC2427 (Prokaryotes > Bacteria > Betaproteobacteria > Rhodoferax)
Genes are placed on KEGG's reference pathway by orthology. The organism may not use every step.
Class: Metabolism > Glycan biosynthesis and metabolism

Extracellular polysaccharides or exopolysaccharides (EPS) are diverse macromolecules synthesized by microorganisms and secreted into the surrounding environment. Major parts of biofilms for bacterial communities are formed by exopolysaccharides, such as colonic acid, alginate, Psl polysaccharide, poly-N-acetyl-glucosamine and vibrio polysaccharide. Other examples of EPSs include amylovoran and stewartan in plant-pathogenic bacteria, as well as industrially used xanthan.

## Genes
- pgaC (AB3G31_19335): (GenBank) poly-beta-1,6-N-acetyl-D-glucosamine synthase [K11936; EC 2.4.1.-]
- pgaD (AB3G31_19340): (GenBank) poly-beta-1,6-N-acetyl-D-glucosamine biosynthesis protein PgaD [K11937]
- cysE (AB3G31_07065): (GenBank) serine O-acetyltransferase [K00640; EC 2.3.1.30]
- epsC (AB3G31_08925): (GenBank) serine O-acetyltransferase EpsC [K00640; EC 2.3.1.30]
- AB3G31_07440: glycosyltransferase family 2 protein [K16557; EC 2.4.-.-]
- AB3G31_05590: glycosyltransferase [K16562; EC 2.4.-.-]
